Organism: Sisymbrium irio
Source: PlantRegMap
Method: promoter scan with the factor's binding motif, no further support

Genes with the motif in their promoter (497):
676695276, 676696254, 676697702, 676697730, 676697960, 676698090, 676698144, 676698782, 676699190, 676699564, 676700182, 676700758, 676700980, 676701350, 676701372, 676701744, 676701752, 676701854, 676702270, 676702384, 676702662, 676702806, 676702838, 676703038, 676703226,
676703420, 676703570, 676703588, 676703900, 676703982, 676704106, 676704166, 676704168, 676704216, 676704218, 676704612, 676704752, 676704754, 676704974, 676704990, 676705040, 676705080, 676705348, 676705540, 676705716, 676705868, 676705972, 676706070, 676706122, 676706542,
676706592, 676707244, 676707304, 676707508, 676707732, 676707754, 676707774, 676707908, 676707966, 676708088, 676708240, 676708244, 676708572, 676708650, 676708664, 676708666, 676708680, 676709126, 676709128, 676709330, 676709636, 676709660, 676709684, 676709686, 676710350,
676711226, 676711258, 676711268, 676711342, 676711508, 676711676, 676711704, 676711940, 676711980, 676712082, 676712182, 676712224, 676712454, 676712642, 676712704, 676712806, 676713452, 676713628, 676713834, 676714126, 676714364, 676714382, 676714694, 676714788, 676715274,
676715326, 676715890, 676716110, 676716134, 676716384, 676716420, 676716482, 676716720, 676716928, 676717322, 676717346, 676717622, 676717804, 676718012, 676718102, 676718214, 676718222, 676718380, 676718426, 676718554, 676718662, 676718888, 676719068, 676719154, 676719644,
676719948, 676720002, 676720308, 676720344, 676720424, 676720742, 676721036, 676721094, 676721820, 676721888, 676721936, 676722164, 676722370, 676722536, 676722628, 676722734, 676722976, 676723102, 676723244, 676723838, 676724056, 676724354, 676725240, 676725290, 676725370,
676725394, 676725426, 676725430, 676725774, 676725872, 676725954, 676725998, 676726410, 676726428, 676726626, 676726666, 676726844, 676727064, 676727108, 676727258, 676727260, 676727266, 676727400, 676727630, 676727672, 676727774, 676727968, 676727980, 676728126, 676729006,
676729110, 676729236, 676729982, 676730158, 676730160, 676730218, 676730220, 676730340, 676730364, 676730366, 676730658, 676730888, 676731166, 676731172, 676731174, 676731486, 676731802, 676731804, 676731850, 676731912, 676731948, 676732004, 676732078, 676732558, 676732900,
676732962, 676733074, 676734342, 676734508, 676734518, 676734794, 676734840, 676735002, 676735048, 676735206, 676735448, 676735494, 676735604, 676735670, 676736298, 676736322, 676736556, 676736614, 676737114, 676737228, 676737316, 676737780, 676738316, 676738356, 676738624,
676738632, 676738726, 676739036, 676739052, 676739418, 676739908, 676740226, 676740712, 676740714, 676740718, 676741198, 676741492, 676741766, 676741852, 676741868, 676741872, 676742030, 676742262, 676742692, 676742698, 676742786, 676743066, 676743096, 676743344, 676743346,
676743550, 676743908, 676743938, 676744062, 676744146, 676744458, 676744654, 676744908, 676744938, 676745048, 676745050, 676745402, 676746000, 676746294, 676746548, 676746790, 676746800, 676746838, 676746986, 676747652, 676747822, 676747936, 676747986, 676748280, 676748904,
676749130, 676749422, 676749870, 676750338, 676750552, 676750608, 676751196, 676752286, 676752526, 676752542, 676752622, 676753054, 676753296, 676753546, 676753908, 676753978, 676754000, 676754016, 676754022, 676754034, 676754120, 676754818, 676755004, 676756030, 676756228,
676756376, 676756414, 676756676, 676757158, 676757306, 676757466, 676757732, 676757894, 676757988, 676758050, 676758074, 676758088, 676758198, 676758582, 676758650, 676759796, 676759870, 676759896, 676760096, 676760754, 676761026, 676761448, 676761468, 676761592, 676761706,
676761712, 676761870, 676761912, 676762968, 676763036, 676763580, 676764248, 676764252, 676764388, 676764588, 676764594, 676764668, 676764762, 676764818, 676764858, 676764904, 676764928, 676765162, 676765220, 676765222, 676765270, 676765716, 676765846, 676765910, 676765932,
676766726, 676766990, 676767204, 676767206, 676767214, 676767446, 676767670, 676767672, 676767700, 676767708, 676767866, 676767918, 676767998, 676768550, 676768826, 676769816, 676770026, 676770150, 676770282, 676770286, 676770348, 676770376, 676770378, 676770638, 676770672,
676770960, 676771124, 676771224, 676771310, 676771378, 676771380, 676771420, 676771456, 676771520, 676771534, 676772152, 676772226, 676772252, 676772354, 676772890, 676772976, 676772990, 676773054, 676773062, 676773206, 676773268, 676773460, 676773626, 676773668, 676773878,
676774314, 676774326, 676774812, 676774924, 676774958, 676775234, 676775544, 676775854, 676776356, 676776364, 676776372, 676776708, 676776946, 676777050, 676777106, 676777190, 676777192, 676777434, 676777546, 676777572, 676777974, 676778028, 676778270, 676778632, 676778914,
676778978, 676779008, 676779126, 676779128, 676779504, 676779732, 676779742, 676779756, 676779822, 676780260, 676780274, 676780342, 676780632, 676780916, 676781266, 676781292, 676782334, 676782430, 676782606, 676782628, 676783570, 676783572, 676783684, 676785012, 676785836,
676786276, 676786450, 676786530, 676786766, 676787198, 676787200, 676787250, 676787320, 676787436, 676787586, 676787810, 676787812, 676787964, 676788008, 676788244, 676788618, 676788666, 676789048, 676789188, 676789264, 676789286, 676789780, 676789808, 676790096, 676790156,
676790224, 676790632, 676791110, 676791576, 676791578, 676791600, 676791660, 676792018, 676792024, 676792050, 676792248, 676792262, 676792730, 676792914, 676793062, 676793680, 676794016, 676794052, 676794284, 676794430, 676794432, 676794890

Regulon: 676728328 targets
